Coenzyme F420 biosynthesis in Haloferax gibbonsii ATCC 33959

Class: Cofactor biosynthesis. Proteins placed by automatic annotation (unreviewed entries).

Member: coenzyme F420-1:gamma-L-glutamate ligase (EC 6.3.2.34); coenzyme F420-0:L-glutamate ligase (EC 6.3.2.31). Genes: cofE (C454_13103, M0H7Z9)
  oxidized coenzyme F420-1 + GTP + L-glutamate = oxidized coenzyme F420-2 + GDP + phosphate + H(+) [RHEA:30523]
  oxidized coenzyme F420-0 + GTP + L-glutamate = oxidized coenzyme F420-1 + GDP + phosphate + H(+) [RHEA:30555]
Member: 2-phospho-L-lactate guanylyltransferase (EC 2.7.7.68). Genes: cofC (C454_11433, M0H7T9)
  (2S)-2-phospholactate + GTP + H(+) = (2S)-lactyl-2-diphospho-5'-guanosine + diphosphate [RHEA:63424]
Member: 2-phospho-L-lactate transferase (EC 2.7.8.28). Genes: cofD (C454_10081, M0H856)
  (2S)-lactyl-2-diphospho-5'-guanosine + 7,8-didemethyl-8-hydroxy-5-deazariboflavin = oxidized coenzyme F420-0 + GMP + H(+) [RHEA:63444]
